Ubiquinone and other terpenoid-quinone biosynthesis in Plasmodium cynomolgi strain B
Subsystem of Path2Models BMID000000142117, a genome-scale metabolic model of Plasmodium cynomolgi strain B. It holds 9 reactions and 3 genes.
The model assigns no subsystems; reactions are grouped by the KEGG pathway of their KEGG reaction, so a group may be only a fragment of its pathway. Arrows are two-way because the pipeline did not curate directions.

1. S-adenosyl-L-methionine:3-polyprenylcatechol 1-O-methyltransferase (MNXR18371_i), EC 2.1.1.222
   H(+) + S-adenosyl-L-homocysteine + 2-Polyprenyl-6-methoxyphenol <=> S-adenosyl-L-methionine + 2-Polyprenyl-6-hydroxyphenol  (intracellular)
   Genes: PCYB_032810

2. S-adenosyl-L-methionine:3-(all-trans-octaprenyl)benzene-1,2-diol 2-O-methyltransferase (MNXR3953_i), EC 2.1.1.222, 2.1.1.64
   H(+) + 2-methoxy-6-(all-trans-octaprenyl)phenol + S-adenosyl-L-homocysteine <=> S-adenosyl-L-methionine + 3-(all-trans-octaprenyl)benzene-1,2-diol  (intracellular)
   Genes: PCYB_032810

3. R08781 (MNXR60921_i), EC 2.1.1.114, 2.1.1.64
   S-adenosyl-L-homocysteine + Ubiquinone <=> S-adenosyl-L-methionine + 2-Polyprenyl-3-methyl-5-hydroxy-6-methoxy-1,4-benzoquinone  (intracellular)
   Genes: PCYB_032810

4. R05614 (MNXR59897_i), EC 2.1.1.64
   H(+) + S-adenosyl-L-homocysteine + Ubiquinone-8 <=> S-adenosyl-L-methionine + 5-hydroxy-6-methoxy-3-methyl-2-octaprenyl-1,4-benzoquinone  (intracellular)
   Genes: PCYB_032810

5. R08774 (MNXR60917_i), EC 2.1.1.201
   S-adenosyl-L-homocysteine + 2-Polyprenyl-3-methyl-6-methoxy-1,4-benzoquinone <=> S-adenosyl-L-methionine + 2-Polyprenyl-6-methoxy-1,4-benzoquinone  (intracellular)
   Genes: PCYB_042530

6. R04983 (MNXR59752_i), EC 2.1.1.201
   H(+) + S-adenosyl-L-homocysteine + 2-Hexaprenyl-3-methyl-6-methoxy-1,4-benzoquinone <=> S-adenosyl-L-methionine + 2-hexaprenyl-6-methoxy-1,4-benzoquinone  (intracellular)
   Genes: PCYB_042530

7. Polyisopentenylpyrolinate:4-hydroxybenzoate nonaprenyltransferase (MNXR59756_i), EC 2.5.1.-, 2.5.1.39
   H(+) + diphosphate(3-) + 4-Hydroxy-3-polyprenylbenzoate <=> 4-hydroxybenzoate + all-trans-Polyprenyl diphosphate  (intracellular)
   Genes: PCYB_114900

8. R05616 (MNXR59898_i), EC 2.5.1.-, 2.5.1.39
   all-trans-Hexaprenyl diphosphate + 4-hydroxybenzoate <=> diphosphate(3-) + 3-hexaprenyl-4-hydroxybenzoate  (intracellular)
   Genes: PCYB_114900

9. solanesyl-diphosphate:4-hydroxybenzoate nonaprenyltransferase (MNXR58354_i), EC 2.5.1.39
   H(+) + diphosphate(3-) + nonaprenyl-4-hydroxybenzoate <=> 4-hydroxybenzoate + Solanesyl diphosphate  (intracellular)
   Genes: PCYB_114900

Genes: PCYB_032810, PCYB_114900, PCYB_042530